DTDP-L-rhamnose biosynthesis in Prevotella dentalis DSM 3688

Class: Carbohydrate biosynthesis. Proteins placed by automatic annotation (unreviewed entries).

Member: dTDP-4-dehydrorhamnose 3,5-epimerase (EC 5.1.3.13). Genes: Prede_2126 (F9D635)
  dTDP-4-dehydro-6-deoxy-alpha-D-glucose = dTDP-4-dehydro-beta-L-rhamnose [RHEA:16969]
Member: dTDP-4-dehydrorhamnose reductase (EC 1.1.1.133). Genes: Prede_2142 (F9D650)
  dTDP-beta-L-rhamnose + NADP(+) = dTDP-4-dehydro-beta-L-rhamnose + NADPH + H(+) [RHEA:21796]
